MapMan bin: Coenzyme metabolism > coenzyme A biosynthesis > phosphopantothenoylcysteine synthetase
Species: Calamus simplicifolius
Database: MapMan bin assignment (PLAZA 5.0)
Identifier: 7.4.3
Parent bin: Coenzyme metabolism > coenzyme A biosynthesis

Genes assigned to this bin (1):
- CALSI_Maker00021295
